[NiFe] hydrogenase maturation in Novipirellula galeiformis

Class: Protein modification. Proteins placed by automatic annotation (unreviewed entries).

Member. Genes: hypF (Pla52o_33680, A0A5C6CDZ1)
  C-terminal L-cysteinyl-[HypE protein] + carbamoyl phosphate + ATP + H2O = C-terminal S-carboxamide-L-cysteinyl-[HypE protein] + AMP + phosphate + diphosphate + H(+) [RHEA:55636]
